UMP biosynthesis via salvage pathway in Onchocerca volvulus

Class: Pyrimidine metabolism. Proteins placed by automatic annotation (unreviewed entries).

Sub-pathway: UMP from uridine
Step 1 of 1: uridine/cytidine kinase (EC 2.7.1.48). Genes: WBGene00239727 (A0A2K6VVT2)
  uridine + ATP = UMP + ADP + H(+) [RHEA:16825]
  cytidine + ATP = CMP + ADP + H(+) [RHEA:24674]
